Cell cycle - yeast - Fusarium poae
KEGG pathway fpoa04111
Organism: Fusarium poae (Eukaryotes > Fungi > Ascomycetes > Sordariomycetes)
Projected from a reference pathway through KEGG orthologs, so not all of it need apply to this organism.
Class: Cellular Processes > Cell growth and death

Interactions and regulation (reference wiring, genes placed by orthology)
  FPOAC1_001223 [TTK] activates FPOAC1_007825 [MAD1] by phosphorylation.
  FPOAC1_007825 [MAD1] dissociates from the complex of FPOAC1_002767 [MAD2] + FPOAC1_000688 [CDC20].
  The complex of FPOAC1_002767 [MAD2] + FPOAC1_000688 [CDC20] activates the complex of FPOAC1_002767 [MAD2] + FPOAC1_000688 [CDC20] + FPOAC1_009203 [BUB3].
  The complex of FPOAC1_002767 [MAD2] + FPOAC1_000688 [CDC20] + FPOAC1_009203 [BUB3] inhibits the complex of FPOAC1_009045 [APC1] group (FPOAC1_009045 [APC1], FPOAC1_001134 [APC2], FPOAC1_008170 [APC3], FPOAC1_008229 [APC4], FPOAC1_005041 [APC5], FPOAC1_009066 [APC6], FPOAC1_010521 [APC8], FPOAC1_009539 [APC10], FPOAC1_001618 [APC11]) + FPOAC1_000688 [CDC20].
  The complex of FPOAC1_009045 [APC1] group + FPOAC1_000688 [CDC20] inhibits FPOAC1_002017 [CDH1] by ubiquitination.
  FPOAC1_000290 [HRAD1] binds FPOAC1_001035 [HRAD17].
  The complex of SCON3/RBX1/FPOAC1_012037 [CUL1] + FPOAC1_002335 [CDC4]/FPOAC1_008212 [CDC4] inhibits FPOAC1_001112 [CDC6] by ubiquitination.
  FPOAC1_001112 [CDC6] binds FPOAC1_001435 [ORC1] group (FPOAC1_001435 [ORC1], FPOAC1_009098 [ORC2], FPOAC1_001302 [ORC3], FPOAC1_009215 [ORC4], FPOAC1_001577 [ORC6]).
  FPOAC1_001435 [ORC1] group binds MCM5 group (MCM5, MCM2, MCM3, FPOAC1_010871 [MCM7], FPOAC1_000523 [MCM4], FPOAC1_002587 [MCM6]).
  The complex of FPOAC1_001447 [BUB1] + FPOAC1_009203 [BUB3] activates FPOAC1_000688 [CDC20] by phosphorylation.
  FPOAC1_009203 [BUB3] activates the complex of FPOAC1_002767 [MAD2] + FPOAC1_000688 [CDC20] + FPOAC1_009203 [BUB3].
  FPOAC1_010889 [CHEK2] inhibits FPOAC1_011214 [RFX1_2_3], FPOAC1_009278 [SSN6] and RCO1.
  CDC2_1/CDC2_2 acts indirectly on FPOAC1_004574 [PCL1].
  CDC2_1/CDC2_2 activates FPOAC1_001112 [CDC6] by phosphorylation.
  FPOAC1_000586 [MIH1] activates CDC2_1/CDC2_2 by dephosphorylation.
  CKS1 binds CDC2_1/CDC2_2.
  FPOAC1_008159 [ESP1] inhibits the complex of FPOAC1_010491 [SMC3] + FPOAC1_002019 [SMC1] + FPOAC1_000528 [SCC1] + FPOAC1_010911 [STAG1_2].
  FPOAC1_001152 [BUB2] inhibits SPG1.
  NUC2 is linked to Orthophosphate (relation type not given).
  FPOAC1_012064 [CDC45] binds MCM5 group.
  The complex of FPOAC1_012383 [DBF4] + FPOAC1_011657 [CDC7] activates MCM5 group by phosphorylation.
  The complex of SCON3/RBX1/FPOAC1_012037 [CUL1] + SCON2 inhibits FPOAC1_003325 [SWE1] by ubiquitination.
  FPOAC1_003325 [SWE1] inhibits the complex of CDC2_1/CDC2_2 + FPOAC1_001388 [CLB2] by phosphorylation.
  The complex of CDC2_1/CDC2_2 + FPOAC1_001388 [CLB2] inhibits FPOAC1_009304 [SWI5] by phosphorylation.
  FPOAC1_009474 [PRMT5] inhibits FPOAC1_003325 [SWE1] by phosphorylation.
  The complex of FPOAC1_009045 [APC1] group + FPOAC1_002017 [CDH1] inhibits FPOAC1_001388 [CLB2] by ubiquitination.
  FPOAC1_004758 [DBF2] activates FPOAC1_000562 [CDC14] by phosphorylation.
  FPOAC1_000562 [CDC14] activates FPOAC1_002017 [CDH1] and FPOAC1_009304 [SWI5] by dephosphorylation.

Genes
  CDC2_1 (FPOAC1_004575): Cell division control protein 2 [K04563; EC 2.7.11.22]
  CDC2_2 (FPOAC1_005487): Cell division control protein 2 [K04563; EC 2.7.11.22]
  FPOAC1_003500: hypothetical protein [K06647]
  FPOAC1_001112: hypothetical protein [K02213]
  FPOAC1_001435: hypothetical protein [K02603]
  FPOAC1_009098: hypothetical protein [K02604]
  FPOAC1_001302: hypothetical protein [K02605]
  FPOAC1_009215: hypothetical protein [K02606]
  FPOAC1_001577: hypothetical protein [K02608]
  MCM2 (FPOAC1_002749): MCM DNA helicase complex subunit [K02540; EC 5.6.2.3]
  MCM3 (FPOAC1_002033): MCM DNA helicase complex subunit [K02541; EC 5.6.2.3]
  FPOAC1_000523: hypothetical protein [K02212; EC 5.6.2.3]
  MCM5 (FPOAC1_010517): minichromosome maintenance protein 5 [K02209; EC 5.6.2.3]
  FPOAC1_002587: hypothetical protein [K02542; EC 5.6.2.3]
  FPOAC1_010871: DNA replication licensing factor MCM7 [K02210; EC 5.6.2.3]
  FPOAC1_011657: hypothetical protein [K02214; EC 2.7.11.1]
  FPOAC1_012383: hypothetical protein [K02309]
  FPOAC1_012064: hypothetical protein [K06628]
  FPOAC1_004824: hypothetical protein [K12412]
  FPOAC1_009382: hypothetical protein [K04371; EC 2.7.11.24]
  FPOAC1_013413: uncharacterized protein [K04371; EC 2.7.11.24]
  FPOAC1_009045: hypothetical protein [K03348]
  FPOAC1_001134: hypothetical protein [K03349]
  FPOAC1_008170: hypothetical protein [K03350]
  FPOAC1_008229: hypothetical protein [K03351]
  FPOAC1_005041: hypothetical protein [K03352]
  FPOAC1_009066: hypothetical protein [K03353]
  FPOAC1_010521: hypothetical protein [K03355]
  FPOAC1_009539: hypothetical protein [K03357]
  FPOAC1_001618: hypothetical protein [K03358]
  FPOAC1_000688: hypothetical protein [K03363]
  SCON3 (FPOAC1_010669): E3 ubiquitin ligase complex SCF subunit scon-3 [K03094]
  FPOAC1_012037: hypothetical protein [K03347]
  RBX1 (FPOAC1_002619): RING-box protein 1 [K03868; EC 2.3.2.32]
  FPOAC1_002240: hypothetical protein [K03360]
  FPOAC1_002335: hypothetical protein [K03361]
  FPOAC1_008212: hypothetical protein [K03361]
  FPOAC1_004574: hypothetical protein [K06656]
  NUC2 (FPOAC1_001656): anaphase-promoting complex subunit Apc3 [K06653]
  FPOAC1_001223: hypothetical protein [K08866; EC 2.7.12.1]
  FPOAC1_007825: hypothetical protein [K06679]
  FPOAC1_002767: hypothetical protein [K02537]
  FPOAC1_001447: hypothetical protein [K02178; EC 2.7.11.1]
  FPOAC1_009203: hypothetical protein [K02180]
  FPOAC1_011749: hypothetical protein [K02307]
  FPOAC1_001616: hypothetical protein [K02216; EC 2.7.11.1]
  FPOAC1_008159: hypothetical protein [K02365; EC 3.4.22.49]
  PAB1_1 (FPOAC1_001473): Protein phosphatase PP2A regulatory subunit B [K04354]
  PPH1 (FPOAC1_011822): Serine/threonine-protein phosphatase PP2A catalytic subunit [K04382; EC 3.1.3.16]
  FPOAC1_008236: hypothetical protein [K03456]
  FPOAC1_001152: hypothetical protein [K02179]
  SPG1 (FPOAC1_012727): septum-promoting GTP-binding protein 1 [K06682]
  FPOAC1_004758: hypothetical protein [K06684; EC 2.7.11.-]
  FPOAC1_000562: hypothetical protein [K06639; EC 3.1.3.16, 3.1.3.48]
  FPOAC1_009304: hypothetical protein [K09202]
  FPOAC1_002017: hypothetical protein [K03364]
  FPOAC1_001388: hypothetical protein [K23469]
  FPOAC1_000586: hypothetical protein [K02555; EC 3.1.3.48]
  CKS1 (FPOAC1_007780): Cyclin-dependent kinases regulatory subunit (Cell division control protein cks1) [K02219]
  FPOAC1_003325: hypothetical protein [K03114; EC 2.7.11.1]
  SCON2 (FPOAC1_010293): E3 ubiquitin ligase complex SCF subunit scon-2 [K10259]
  FPOAC1_003178: hypothetical protein [K18669; EC 2.7.12.1]
  FPOAC1_009474: hypothetical protein [K02516; EC 2.1.1.320]
  FPOAC1_000290: hypothetical protein [K02830; EC 3.1.11.2]
  FPOAC1_001035: hypothetical protein [K06662]
  FPOAC1_003015: hypothetical protein [K11272]
  FPOAC1_010889: hypothetical protein [K06641; EC 2.7.11.1]
  FPOAC1_011214: hypothetical protein [K09173]
  FPOAC1_009278: hypothetical protein [K06665]
  RCO1 (FPOAC1_002623): transcriptional regulatory protein rco1 [K06666]
  FPOAC1_002019: hypothetical protein [K06636]
  FPOAC1_010491: hypothetical protein [K06669]
  FPOAC1_000528: hypothetical protein [K06670]
  FPOAC1_010911: hypothetical protein [K06671]
  FPOAC1_011869: hypothetical protein [K06672]
  FPOAC1_008593: hypothetical protein [K06674]
  FPOAC1_009688: hypothetical protein [K06675]
  FPOAC1_010882: hypothetical protein [K06676]
  FPOAC1_011658: hypothetical protein [K06677]
  FPOAC1_002632: hypothetical protein [K06678]
